Protein biosynthesis > ribosome biogenesis > large ribosomal subunit (LSU) > LSU proteome > component RPL13a
Micromonas commoda, MapMan bin assignment (PLAZA 5.0)

Identifier: 17.1.2.1.14
Parent bin: Protein biosynthesis > ribosome biogenesis > large ribosomal subunit (LSU) > LSU proteome

Genes assigned to this bin (1):
- MCO01G046
